Pathway: Glyoxylate and dicarboxylate metabolism - Marilutibacter alkalisoli
KEGG pathway lyj00630
Organism: Marilutibacter alkalisoli (Prokaryotes > Bacteria > other Gammaproteobacteria > Marilutibacter)
The steps and any description are KEGG's general ones. This genome's genes are matched to them by orthology.
Class: Metabolism > Carbohydrate metabolism

[Glyoxylate cycle (module M00012, complete in this genome)]
1. Acetyl-CoA + Oxaloacetate <=> Citrate. Citrate + CoA <=> Acetyl-CoA + H2O + Oxaloacetate (R00351, EC 2.3.3.1, 2.3.3.5). Catalysed by citrate synthase: FKV23_02935; 2-methylcitrate synthase: prpC (FKV23_04940).
2. Citrate <=> cis-Aconitate. Citrate <=> cis-Aconitate + H2O (R01325, EC 4.2.1.3). Catalysed by aconitate hydratase 2 / 2-methylisocitrate dehydratase: acnB (FKV23_07805); aconitate hydratase A / 2-methylisocitrate dehydratase: acnA (FKV23_07790).
3. cis-Aconitate <=> Isocitrate. Isocitrate <=> cis-Aconitate + H2O (R01900, EC 4.2.1.3). Catalysed by aconitate hydratase 2 / 2-methylisocitrate dehydratase: acnB; aconitate hydratase A / 2-methylisocitrate dehydratase: acnA.
4. Isocitrate => Glyoxylate. Isocitrate <=> Succinate + Glyoxylate (R00479, EC 4.1.3.1). Catalysed by isocitrate/methylisocitrate lyase: aceA (FKV23_15685).
5. Acetyl-CoA + Glyoxylate => (S)-Malate. Reaction R00472 or R00473 then R10612. No gene is listed for this step.
6. (S)-Malate <=> Oxaloacetate. (S)-Malate + NAD+ <=> Oxaloacetate + NADH + H+ (R00342, EC 1.1.1.37). Catalysed by malate dehydrogenase: FKV23_11660.

[Further reactions]
- Acetyl-CoA => Acetoacetyl-CoA. 2 Acetyl-CoA <=> CoA + Acetoacetyl-CoA (R00238, EC 2.3.1.9). Catalysed by acetyl-CoA C-acetyltransferase: FKV23_09960, FKV23_15890.
- Acetoacetyl-CoA => (R)-3-Hydroxybutanoyl-CoA. (R)-3-Hydroxybutanoyl-CoA + NADP+ <=> Acetoacetyl-CoA + NADPH + H+ (R01977, EC 1.1.1.36). Catalysed by acetoacetyl-CoA reductase: phbB (FKV23_10275).
- Glycolate + Oxygen <=> Glyoxylate + Hydrogen peroxide (R00475, EC 1.1.3.15). Catalysed by glycolate dehydrogenase iron-sulfur subunit: FKV23_13915.
- Glycine => L-Serine. 5,10-Methylenetetrahydrofolate + Glycine + H2O <=> Tetrahydrofolate + L-Serine (R00945, EC 2.1.2.1). Catalysed by glycine hydroxymethyltransferase: FKV23_13460.
- Glycine => Ammonia. Glycine + Tetrahydrofolate + NAD+ <=> 5,10-Methylenetetrahydrofolate + Ammonia + CO2 + NADH + H+ (R01221, EC 1.4.1.27). Catalysed by glycine cleavage system P protein (glycine dehydrogenase): gcvP (FKV23_05760); dihydrolipoyl dehydrogenase: lpdA (FKV23_01985), lpdA (FKV23_07365); glycine cleavage system T protein (aminomethyltransferase): gcvT (FKV23_03570); glycine cleavage system H protein: gcvH (FKV23_03575).
- Glycolate => Glyoxylate. Glycolate + Acceptor <=> Glyoxylate + Reduced acceptor (R00476, EC 1.1.99.14). Catalysed by glycolate dehydrogenase iron-sulfur subunit: FKV23_13915.
- L-Glutamate => L-Glutamine. ATP + L-Glutamate + Ammonia <=> ADP + Orthophosphate + L-Glutamine (R00253, EC 6.3.1.2). Catalysed by glutamine synthetase: glnA (FKV23_15990).
- Acetate => Acetyl-CoA. ATP + Acetate + CoA <=> AMP + Diphosphate + Acetyl-CoA (R00235, EC 6.2.1.1). Catalysed by acetyl-CoA synthetase: acs (FKV23_16685).
- 4-Hydroxy-2-oxoglutarate <=> Pyruvate + Glyoxylate (R00470, EC 4.1.3.42). Catalysed by 2-dehydro-3-deoxyphosphogluconate aldolase / (4S)-4-hydroxy-2-oxoglutarate aldolase: eda (FKV23_16170).
- N-Formylderivatives => Formate. N-Formyl-L-glutamate + H2O <=> Formate + L-Glutamate (R00525, EC 3.5.1.68). Catalysed by N-formylglutamate deformylase: hutG (FKV23_05440).

[Other genes on the map]
- FKV23_15690: malate synthase

[Modules complete in this genome]
- Glyoxylate cycle (M00012)
- Glycine cleavage system (M00621)
